Vang04g08110 targets
Vigna angularis, PlantRegMap

Method: promoter motif matches that lie in conserved elements or pass the FunTFBS conservation filter

Targets with a functional binding site (FunTFBS) (22):
Vang0002ss01220, Vang0010ss01510, Vang0013ss01100, Vang0045ss01260, Vang0058ss00800, Vang0065s00410, Vang0082s00040, Vang01g00170, Vang01g15990, Vang0279s00080, Vang02g04040, Vang02g04350, Vang04g09680, Vang06g11220, Vang06g18460, Vang06g20230, Vang07g01060, Vang07g04540, Vang07g05270, Vang08g04680, Vang09g02700, Vang11g04810

Targets with a motif in a conserved element (49):
Vang0002ss01800, Vang0010ss00340, Vang0010ss03180, Vang0021ss01060, Vang0021ss02820, Vang0032ss00880, Vang0033ss01670, Vang0069ss01200, Vang0071ss00420, Vang01g18350, Vang0255s00110, Vang0268s00390, Vang02g01380, Vang02g10450, Vang0349s00130, Vang03g00020, Vang03g01000, Vang03g03940, Vang03g04540, Vang03g04950, Vang03g06550, Vang03g10380, Vang03g12430, Vang0483s00110, Vang0496s00090,
Vang04g01790, Vang04g05890, Vang04g10540, Vang04g17100, Vang05g01850, Vang05g07890, Vang05g08960, Vang06g01120, Vang06g14470, Vang06g15810, Vang06g19910, Vang06g21050, Vang0733s00060, Vang0775s00030, Vang09g06260, Vang10g00380, Vang10g01450, Vang10g06160, Vang11g01000, Vang11g01050, Vang11g04110, Vang11g04800, Vang11g12460, Vang11g13500
